SOS-mediated signalling

Organism: Gallus gallus
Source: Reactome R-GGA-112412

Inferred computationally, by protein orthology, from the curated human pathway; names of forms and residue numbers follow that pathway's proteins.

Parent pathway: IRS-mediated signalling

Steps:

Step 1: GRB2-1:SOS1 binds p-IRS1,p-IRS2
Inputs: p-Y-IRS1,p-Y-IRS2 + GRB2-1:SOS1
Outputs: GRB2-1:SOS1:p-Y-IRS1,p-Y-IRS2
Location: cytosol
Where:
  p-Y-IRS1,p-Y-IRS2 = any of phospho-LOC107051846 {O4'-phospho-L-tyrosine}, p-Y-IRS2
  p-Y-IRS2: with O4'-phospho-L-tyrosine
  GRB2-1:SOS1 = complex of SOS1, GRB2-1
  GRB2-1:SOS1:p-Y-IRS1,p-Y-IRS2 = complex of p-Y-IRS1,p-Y-IRS2, GRB2-1:SOS1
PMID: 9003010, 8530377, 9832424, 9852124, 8316835, 8810325, 8621421
Follows, from another pathway: GRB2-1 binds SOS1 (in GRB2 events in EGFR signaling); Dissociation of IRS-P from insulin receptor (in IRS activation)
Leads on, in another pathway, to: RAS GEFs promote RAS nucleotide exchange (in RAF/MAP kinase cascade)

Genes (4): GRB2, IRS2, LOC107051846, SOS1